Organism: Corynebacterium phoceense. Proteins placed by automatic annotation (unreviewed entries).

Sub-pathway: (R)-pantoate from 3-methyl-2-oxobutanoate
Step 2 of 2: 2-dehydropantoate 2-reductase (EC 1.1.1.169). Genes: EJK80_01210 (A0A540RAH8)
  (R)-pantoate + NADP(+) = 2-dehydropantoate + NADPH + H(+) [RHEA:16233]

Sub-pathway: (R)-pantothenate from (R)-pantoate and beta-alanine
Step 1 of 1: pantoate--beta-alanine ligase (AMP-forming) (EC 6.3.2.1). Genes: EJK80_09170 (A0A540R6H6), panC (EJK80_07065, A0A540R6Z7)
  (R)-pantoate + beta-alanine + ATP = (R)-pantothenate + AMP + diphosphate + H(+) [RHEA:10912]

Pathway: (R)-pantothenate biosynthesis (cofactor biosynthesis) in Corynebacterium phoceense.
